Protein translocation > nucleus > nucleocytoplasmic transport > nuclear pore complex (NPC) > nuclear basket > nucleoporin (NUP1/NUP136)
Saccharum spontaneum, MapMan bin assignment (PLAZA 5.0)

Identifier: 23.5.1.1.5.3
Parent bin: Protein translocation > nucleus > nucleocytoplasmic transport > nuclear pore complex (NPC) > nuclear basket

Genes assigned to this bin (2):
- Sspon.01G0062050-1D
- Sspon.02G0054400-1C
